L-leucine biosynthesis in Pedococcus bigeumensis

Class: Amino-acid biosynthesis. Proteins placed by automatic annotation (unreviewed entries).

Sub-pathway: L-leucine from 3-methyl-2-oxobutanoate
Step 1 of 4: 2-isopropylmalate synthase (EC 2.3.3.13). Genes: leuA (EAH86_03770, A0A502D202)
  3-methyl-2-oxobutanoate + acetyl-CoA + H2O = (2S)-2-isopropylmalate + CoA + H(+) [RHEA:21524]
Step 2 of 4: 3-isopropylmalate dehydratase (EC 4.2.1.33). Genes: leuC (EAH86_13130, A0A502CUF4), leuD (EAH86_13135, A0A502CWP0)
  (2R,3S)-3-isopropylmalate = (2S)-2-isopropylmalate [RHEA:32287]
Step 3 of 4: 3-isopropylmalate dehydrogenase (EC 1.1.1.85). Genes: leuB (EAH86_13025, A0A502CTX8)
  (2R,3S)-3-isopropylmalate + NAD(+) = 4-methyl-2-oxopentanoate + CO2 + NADH [RHEA:32271]
Step 4 of 4: branched-chain-amino-acid transaminase (EC 2.6.1.42). Genes: EAH86_13030 (A0A502CTH9)
  L-leucine + 2-oxoglutarate = 4-methyl-2-oxopentanoate + L-glutamate [RHEA:18321]
  L-valine + 2-oxoglutarate = 3-methyl-2-oxobutanoate + L-glutamate [RHEA:24813]
  L-isoleucine + 2-oxoglutarate = (S)-3-methyl-2-oxopentanoate + L-glutamate [RHEA:24801]
